A KEGG organism pathway
Organism: Sphingomonas rhizophila (Prokaryotes > Bacteria > Alphaproteobacteria > Sphingomonas)
The steps and any description are KEGG's general ones. This genome's genes are matched to them by orthology.

[Reaction sequence 1 (genes listed for only part of it)]
1. Chorismate <=> 4-Hydroxybenzoate. Reaction R01302. No gene is listed for this step.
2. 4-Hydroxybenzoate + all-trans-Polyprenyl diphosphate => 4-Hydroxy-3-polyprenylbenzoate. all-trans-Polyprenyl diphosphate + 4-Hydroxybenzoate <=> 4-Hydroxy-3-polyprenylbenzoate + Diphosphate (R05000, EC 2.5.1.39). Catalysed by 4-hydroxybenzoate polyprenyltransferase: H9L12_09260.
3. 4-Hydroxy-3-polyprenylbenzoate => 2-Polyprenylphenol. Reaction R04985. No gene is listed for this step.
4. 2-Polyprenylphenol => 2-Polyprenyl-6-hydroxyphenol. Reaction R08768. No gene is listed for this step.
5. 2-Polyprenyl-6-hydroxyphenol => 2-Polyprenyl-6-methoxyphenol. 2-Polyprenyl-6-hydroxyphenol + S-Adenosyl-L-methionine <=> 2-Polyprenyl-6-methoxyphenol + S-Adenosyl-L-homocysteine (R08769, EC 2.1.1.222). Catalysed by 2-polyprenyl-6-hydroxyphenyl methylase / 3-demethylubiquinone-9 3-methyltransferase: ubiG (H9L12_09520).
6. 2-Polyprenyl-6-methoxyphenol => 2-Methoxy-6-all-trans-polyprenyl-1,4-benzoquinol. 2-Polyprenyl-6-methoxyphenol + Oxygen <=> 2-Methoxy-6-all-trans-polyprenyl-1,4-benzoquinol + H2O (R12658, EC 1.14.13.-). Catalysed by 2-octaprenyl-6-methoxyphenol hydroxylase: H9L12_11560.
7. 2-Methoxy-6-all-trans-polyprenyl-1,4-benzoquinol => 5-Methoxy-2-methyl-3-(all-trans-polyprenyl)benzene-1,4-diol. S-Adenosyl-L-methionine + 2-Methoxy-6-all-trans-polyprenyl-1,4-benzoquinol <=> S-Adenosyl-L-homocysteine + 5-Methoxy-2-methyl-3-(all-trans-polyprenyl)benzene-1,4-diol (R09737, EC 2.1.1.201). Catalysed by demethylmenaquinone methyltransferase / 2-methoxy-6-polyprenyl-1,4-benzoquinol methylase: H9L12_06140.
8. 5-Methoxy-2-methyl-3-(all-trans-polyprenyl)benzene-1,4-diol => 3-Demethylubiquinol. 5-Methoxy-2-methyl-3-(all-trans-polyprenyl)benzene-1,4-diol + Reduced acceptor + Oxygen <=> 3-Demethylubiquinol + Acceptor + H2O (R12067, EC 1.14.99.60). Catalysed by 3-demethoxyubiquinol 3-hydroxylase: H9L12_06605, H9L12_09605.
9. 3-Demethylubiquinol => Ubiquinol. S-Adenosyl-L-methionine + 3-Demethylubiquinol <=> S-Adenosyl-L-homocysteine + Ubiquinol (R12657, EC 2.1.1.64). Catalysed by 2-polyprenyl-6-hydroxyphenyl methylase / 3-demethylubiquinone-9 3-methyltransferase: ubiG.

[Further reactions]
  Demethylmenaquinol => Menaquinol. Demethylmenaquinol + S-Adenosyl-L-methionine <=> Menaquinol + S-Adenosyl-L-homocysteine (R09736, EC 2.1.1.163). Catalysed by demethylmenaquinone methyltransferase / 2-methoxy-6-polyprenyl-1,4-benzoquinol methylase: H9L12_06140.
  Links 2-Polyprenyl-3-methyl-6-methoxy-1,4-benzoquinone and 2-Polyprenyl-3-methyl-5-hydroxy-6-methoxy-1,4-benzoquinone. 2-Polyprenyl-3-methyl-6-methoxy-1,4-benzoquinone + Reduced acceptor + Oxygen <=> 2-Polyprenyl-3-methyl-5-hydroxy-6-methoxy-1,4-benzoquinone + Acceptor + H2O (R08775, EC 1.14.13.-). Catalysed by 3-demethoxyubiquinol 3-hydroxylase: H9L12_06605, H9L12_09605.
  3-(4-Hydroxyphenyl)pyruvate => Homogentisate. 3-(4-Hydroxyphenyl)pyruvate + Oxygen <=> Homogentisate + CO2 (R02521, EC 1.13.11.27). Catalysed by 4-hydroxyphenylpyruvate dioxygenase: hppD (H9L12_01520).
  2-Polyprenyl-6-methoxyphenol + Oxygen <=> 2-Polyprenyl-6-methoxy-1,4-benzoquinone + H2O (R08773, EC 1.14.13.-). Catalysed by 2-octaprenyl-6-methoxyphenol hydroxylase: H9L12_11560.
  2-Polyprenyl-6-methoxy-1,4-benzoquinone + S-Adenosyl-L-methionine <=> 2-Polyprenyl-3-methyl-6-methoxy-1,4-benzoquinone + S-Adenosyl-L-homocysteine (R08774). Catalysed by demethylmenaquinone methyltransferase / 2-methoxy-6-polyprenyl-1,4-benzoquinol methylase: H9L12_06140.

Name of this pathway: Ubiquinone and other terpenoid-quinone biosynthesis - Sphingomonas rhizophila
KEGG pathway srhi00130
Class: Metabolism > Metabolism of cofactors and vitamins
